L-proline degradation into L-glutamate in Paenibacillus popilliae ATCC 14706

Class: Amino-acid degradation. Proteins placed by automatic annotation (unreviewed entries).

Sub-pathway: L-glutamate from L-proline
Step 1 of 2: proline dehydrogenase (EC 1.5.5.2). Genes: PPOP_2877 (M9M3A2)
  L-proline + a quinone = (S)-1-pyrroline-5-carboxylate + a quinol + H(+) [RHEA:23784]
